Phosphatidylglycerol biosynthesis in Lacticaseibacillus pantheris DSM 15945 = JCM 12539 = NBRC 106106

Class: Phospholipid metabolism. Proteins placed by automatic annotation (unreviewed entries).

Sub-pathway: phosphatidylglycerol from CDP-diacylglycerol
Step 1 of 2: CDP-diacylglycerol--glycerol-3-phosphate 1-phosphatidyltransferase (EC 2.7.8.5). Genes: FC50_GL000691 (A0A0R1U0G7)
  a CDP-1,2-diacyl-sn-glycerol + sn-glycerol 3-phosphate = a 1,2-diacyl-sn-glycero-3-phospho-(1'-sn-glycero-3'-phosphate) + CMP + H(+) [RHEA:12593]
